TRNA-queuosine biosynthesis in Litoreibacter halocynthiae

Class: tRNA modification. Proteins placed by automatic annotation (unreviewed entries).

Member: tRNA-guanosine(34) preQ1 transglycosylase (EC 2.4.2.29). Genes: tgt (BDE40_1629, A0A4R7LI23)
  7-aminomethyl-7-carbaguanine + guanosine(34) in tRNA = 7-aminomethyl-7-carbaguanosine(34) in tRNA + guanine [RHEA:24104]
Member: S-adenosylmethionine:tRNA ribosyltransferase-isomerase (EC 2.4.99.17). Genes: queA (BDE40_0892, A0A4R7LS16)
  7-aminomethyl-7-carbaguanosine(34) in tRNA + S-adenosyl-L-methionine = epoxyqueuosine(34) in tRNA + adenine + L-methionine + 2 H(+) [RHEA:32155]
Member: epoxyqueuosine reductase (EC 1.17.99.6). Genes: queG (BDE40_3395, A0A4R7LDM6)
  epoxyqueuosine(34) in tRNA + AH2 = queuosine(34) in tRNA + A + H2O [RHEA:32159]
